Organism: Malus domestica
Source: MapMan bin assignment (PLAZA 5.0)

Genes assigned to this bin (4):
MD01G1159500 MD03G1056600 MD07G1228000 MD11G1058400

MapMan bin: Vesicle trafficking > endocytic trafficking > Retromer-mediated protein recycling > regulatory factor (SNX2)
Identifier: 22.4.2.3
Parent bin: Vesicle trafficking > endocytic trafficking > Retromer-mediated protein recycling
